Organism: Marinobacter adhaerens HP15. Proteins placed by automatic annotation (unreviewed entries).

Sub-pathway: XMP from IMP
Step 1 of 1: IMP dehydrogenase (EC 1.1.1.205). Genes: guaB (HP15_2051, E4PRA6)
  IMP + NAD(+) + H2O = XMP + NADH + H(+) [RHEA:11708]

Pathway: XMP biosynthesis via de novo pathway (purine metabolism) in Marinobacter adhaerens HP15.
